Organism: Pajaroellobacter abortibovis. Proteins placed by automatic annotation (unreviewed entries).

Other members. Genes: BCY86_02290 (A0A1L6MZL9)

Pathway: KDO(2)-lipid A biosynthesis (glycolipid biosynthesis) in Pajaroellobacter abortibovis.
